Pathway: Sulfur metabolism - Desulfomicrobium orale
KEGG pathway doa00920
Organism: Desulfomicrobium orale (Prokaryotes > Bacteria > Thermodesulfobacteriota > Desulfomicrobium)
Genes are placed on KEGG's reference pathway by orthology. The organism may not use every step.
Class: Metabolism > Energy metabolism

Sulfur is an essential element for life and the metabolism of organic sulfur compounds plays an important role in the global sulfur cycle. Sulfur occurs in various oxidation states ranging from +6 in sulfate to -2 in sulfide (H2S). Sulfate reduction can occur in both an energy consuming assimilatory pathway and an energy producing dissimilatory pathway. The assimilatory pathway, which is found in a wide range of organisms, produces reduced sulfur compounds for the biosynthesis of S-containing amino acids and does not lead to direct excretion of sulfide. In the dissimilatory pathway, which is restricted to obligatory anaerobic bacterial and archaeal lineages, sulfate (or sulfur) is the terminal electron acceptor of the respiratory chain producing large quantities of inorganic sulfide. Both pathways start from the activation of sulfate by reaction with ATP to form adenylyl sulfate (APS). In the assimilatory pathway APS is converted to 3'-phosphoadenylyl sulfate (PAPS) and then reduced to sulfite, and sulfite is further reduced to sulfide by the assimilatory sulfite reductase. In the dissimilatory pathway APS is directly reduced to sulfite, and sulfite is further reduced to sulfide by the dissimilatory sulfite reductase. The capacity for oxidation of sulfur is quite widespread among bacteria and archaea, comprising phototrophs and chemolithoautotrophs. The SOX (sulfur-oxidation) system is a well-known sulfur oxidation pathway and is found in both photosynthetic and non-photosynthetic sulfur-oxidizing bacteria. Green sulfur bacteria and purple sulfur bacteria carry out anoxygenic photosynthesis with reduced sulfur compounds such as sulfide and elemental sulfur, as well as thiosulfate (in some species with the SOX system), as the electron donor for photoautotrophic growth. In some chemolithoautotrophic sulfur oxidizers (such as Thiobacillus denitrificans), it has been suggested that dissimilatory sulfur reduction enzymes operate in the reverse direction, forming a sulfur oxidation pathway from sulfite to APS and then to sulfate.

Dissimilatory sulfate reduction, sulfate => H2S (module M00596, complete in this genome):
1. Sulfate <=> Adenylyl sulfate. ATP + Sulfate <=> Diphosphate + Adenylyl sulfate (R00529, EC 2.7.7.4). Catalysed by sulfate adenylyltransferase: sat (AXF15_05955).
2. Adenylyl sulfate <=> Sulfite. AMP + Sulfite + FAD <=> Adenylyl sulfate + FADH2 (R08553, EC 1.8.99.2). Catalysed by adenylylsulfate reductase, subunit A: AXF15_05945; adenylylsulfate reductase, subunit B: AXF15_05950.
3. Sulfite <=> Protein-trisulfide. Protein-trisulfide + NAD+ + 3 H2O <=> Protein dithiol + Sulfite + NADH + H+ (R00861, EC 1.8.1.22). Catalysed by dissimilatory sulfite reductase alpha subunit: AXF15_07380; dissimilatory sulfite reductase beta subunit: AXF15_07385.
4. Protein-trisulfide <=> Hydrogen sulfide. Hydrogen sulfide + Protein dithiol + 2 p-Benzoquinone <=> Protein-trisulfide + 2 Hydroquinone (R13227, EC 1.8.5.10). Catalysed by [DsrC]-trisulfide reductase subunit M: AXF15_07335; [DsrC]-trisulfide reductase subunit K: AXF15_07340; [DsrC]-trisulfide reductase subunit J: AXF15_07345; [DsrC]-trisulfide reductase subunit O: AXF15_07350; [DsrC]-trisulfide reductase subunit P: AXF15_07355.

Cysteine biosynthesis, serine => cysteine (module M00021, complete in this genome):
1. L-Serine => O-Acetyl-L-serine. L-Serine + Acetyl-CoA <=> O-Acetyl-L-serine + CoA (R00586, EC 2.3.1.30). Catalysed by serine O-acetyltransferase: AXF15_07630, AXF15_01830.
2. O-Acetyl-L-serine + Hydrogen sulfide => L-Cysteine. O-Acetyl-L-serine + Hydrogen sulfide <=> L-Cysteine + Acetate (R00897, EC 2.5.1.47). Catalysed by cysteine synthase: AXF15_07625.

Further reactions:
* 3'-Phosphoadenylyl sulfate => Sulfite. Thioredoxin + 3'-Phosphoadenylyl sulfate <=> Thioredoxin disulfide + Sulfite + Adenosine 3',5'-bisphosphate (R02021, EC 1.8.4.8). Catalysed by phosphoadenosine phosphosulfate reductase: AXF15_07035.
* Sulfite <=> Hydrogen sulfide. Hydrogen sulfide + 3 NADP+ + 3 H2O <=> Sulfite + 3 NADPH + 3 H+ (R00858, EC 1.8.1.2). Catalysed by anaerobic sulfite reductase subunit C: AXF15_06855.
* 3'-Phosphoadenylyl sulfate => Adenylyl sulfate. 3'-Phosphoadenylyl sulfate + H2O <=> Adenylyl sulfate + Orthophosphate (R00508, EC 3.1.3.7). Catalysed by bifunctional oligoribonuclease and PAP phosphatase NrnA: AXF15_08325.
* Sulfite <=> Hydrogen sulfide. Sulfite + 3 NADH + 3 H+ <=> Hydrogen sulfide + 3 NAD+ + 3 H2O (R10146). Catalysed by anaerobic sulfite reductase subunit C: AXF15_06855.
* L-Homoserine => O-Succinyl-L-homoserine. Succinyl-CoA + L-Homoserine <=> CoA + O-Succinyl-L-homoserine (R01777, EC 2.3.1.46). Catalysed by homoserine O-acetyltransferase/O-succinyltransferase: metX (AXF15_13015).
* Trithionate + HO- + NAD+ + 2 H2O <=> 3 HSO3- + NADH + H+ (R00295, EC 1.8.1.22). Catalysed by dissimilatory sulfite reductase alpha subunit: AXF15_07380; dissimilatory sulfite reductase beta subunit: AXF15_07385.

Other genes on the map:
* AXF15_05685: ABC transporter substrate-binding protein [K15553]
* AXF15_04715: hypothetical protein [K15553]
* AXF15_05680: ABC transporter permease [K15554]
* AXF15_04710: ABC transporter permease [K15554]
* AXF15_04700: nitrate ABC transporter permease [K15554]
* AXF15_04695: ABC transporter [K15555; EC 7.6.2.14]
* AXF15_04705: ABC transporter [K15555; EC 7.6.2.14]

Modules complete in this genome:
* Cysteine biosynthesis, serine => cysteine (M00021)
* Dissimilatory sulfate reduction, sulfate => H2S (M00596)
